Pathway: Nucleocytoplasmic transport - Danio aesculapii (panther danio)
KEGG pathway daes03013
Organism: Danio aesculapii (panther danio) (Eukaryotes > Animals > Fishes > Cypriniformes)
The steps and any description are KEGG's general ones. This genome's genes are matched to them by orthology.
Only part of this genome's gene assignments is listed here.
Class: Genetic Information Processing > Translation

## Genes
  130216851: elongation factor 1-alpha [K03231]
  eef1a1l3 (130218479): elongation factor 1-alpha [K03231]
  eef1a1b (130229566): elongation factor 1-alpha [K03231]
  eef1a1a (130240147): elongation factor 1-alpha [K03231]
  130246475: elongation factor 1-alpha [K03231]
  130246477: elongation factor 1-alpha [K03231]
  nmd3 (130242274): 60S ribosomal export protein NMD3 [K07562]
  tpra (130242463): nucleoprotein TPR [K09291]
  tprb (130248020): nucleoprotein TPR [K09291]
  ube2ib (130218673): ubiquitin-conjugating enzyme E2 I [K10577]
  ube2ia (130221667): ubiquitin-conjugating enzyme E2 I [K10577]
  ddx39b (130246292): ATP-dependent RNA helicase UAP56/SUB2 [K12812; EC 5.6.2.7]
  acin1b (130231850): apoptotic chromatin condensation inducer in the nucleus [K12875]
  acin1a (130246139): apoptotic chromatin condensation inducer in the nucleus [K12875]
  rbm8a (130243943): RNA-binding protein 8A [K12876]
  magoh (130234115): protein mago nashi [K12877]
  thoc1 (130239551): THO complex subunit 1 [K12878]
  thoc2 (130241229): THO complex subunit 2 [K12879]
  thoc3 (130240609): THO complex subunit 3 [K12880]
  alyref (130221754): THO complex subunit 4 [K12881]
  ncbp1 (130240858): nuclear cap-binding protein subunit 1 [K12882]
  eif4a3 (130237556): ATP-dependent RNA helicase [K13025; EC 5.6.2.7]
  snupn (130219390): snurportin-1 [K13151]
  srrm1 (130245040): serine/arginine repetitive matrix protein 1 [K13171]
  thoc5 (130219695): THO complex subunit 5 [K13174]
  thoc6 (130219086): THO complex subunit 6 [K13175]
  thoc7 (130237195): THO complex subunit 7 [K13176]
  sec13 (130216267): protein transport protein SEC13 [K14004]
  nxt2 (130240366): NTF2-related export protein 1/2 [K14285]
  xpot (130223451): exportin-T [K14288]
  130239625: exportin-5 [K14289]
  xpo1a (130224116): exportin-1 [K14290]
  130244093: exportin-1 [K14290]
  phax (130236127): phosphorylated adapter RNA export protein [K14291]
  pym1 (130231550): partner of Y14 and mago [K14294]
  nup50 (130222731): nuclear pore complex protein Nup50 [K14295]
  nup153 (130246454): nuclear pore complex protein Nup153 [K14296]
  seh1l (130246872): nucleoporin SEH1 [K14299]
  130223994: nuclear pore complex protein Nup133 [K14300]
  nup133 (130224148): nuclear pore complex protein Nup133 [K14300]
  nup107 (130222929): nuclear pore complex protein Nup107 [K14301]
  130219312: nuclear pore complex protein Nup160 [K14303]
  nup85 (130216766): nuclear pore complex protein Nup85 [K14304]
  nup62l (130240991): nuclear pore complex protein Nup62 [K14306]
  nup58 (130218168): nucleoporin p58/p45 [K14307]
  nup93 (130245760): nuclear pore complex protein Nup93 [K14309]
  nup188 (130214328): nuclear pore complex protein Nup188 [K14311]
  nup155 (130236091): nuclear pore complex protein Nup155 [K14312]
  nup210 (130216897): nuclear pore complex protein Nup210 [K14314]
  ndc1 (130243954): nucleoporin NDC1 [K14315]
  pom121 (130235873): nuclear pore complex protein Nup121 [K14316]
  rangap1a (130220732): Ran GTPase-activating protein 1 [K14319]
  rangap1b (130238497): Ran GTPase-activating protein 1 [K14319]
  casc3 (130221066): protein CASC3 [K14323]
  rnps1 (130220850): RNA-binding protein with serine-rich domain 1 [K14325]
  upf1 (130214392): regulator of nonsense transcripts 1 [K14326; EC 5.6.2.5, 5.6.2.3]
  upf2 (130223435): regulator of nonsense transcripts 2 [K14327]
  upf3a (130235470): regulator of nonsense transcripts 3 [K14328]
  upf3b (130240891): regulator of nonsense transcripts 3 [K14328]
  kpna5 (130242861): importin subunit alpha-6/7 [K15042]
  kpna6 (130246238): importin subunit alpha-6/7 [K15042]
  kpna2 (130221126): importin subunit alpha-1/8 [K15043]
  kpna7 (130236219): importin subunit alpha-1/8 [K15043]
  tnpo3 (130223103): transportin-3 [K15436]
  cse1l (130237294): exportin-2 (importin alpha re-exporter) [K18423]
  ddx19a (130217238): ATP-dependent RNA helicase DDX19/DBP5 [K18655; EC 5.6.2.7]
  ddx19b (130237271): ATP-dependent RNA helicase DDX19/DBP5 [K18655; EC 5.6.2.7]
  gle1 (130233902): nucleoporin GLE1 [K18723]
  ipo7 (130232434): importin-7 [K20223]
  tmem33 (130240925): transmembrane protein 33 [K20724]
  kpna3 (130226597): importin subunit alpha-4/3 [K23583]
  kpna4 (130241519): importin subunit alpha-4/3 [K23583]
  kpna1 (130218107): importin subunit alpha-5 [K23940]
  ahctf1 (130244166): protein ELYS [K25129]
  xpo6 (130220916): exportin-6 [K25204]
